Organism: Magnolia biondii
Source: MapMan bin assignment (PLAZA 5.0)

Genes assigned to this bin (2):
- MBI03_g40961_MAGBIO
- MBI08_g12259_MAGBIO

MapMan bin: Vesicle trafficking > post-Golgi trafficking > target membrane fusion > regulation > regulatory protein (TMS)
Identifier: 22.3.5.2.3
Parent bin: Vesicle trafficking > post-Golgi trafficking > target membrane fusion > regulation
